Glutathione metabolism in Moraxella catarrhalis

Class: Sulfur metabolism. Proteins placed by automatic annotation (unreviewed entries).

Member: glutathione gamma-glutamate hydrolase (EC 3.4.19.13); gamma-glutamyltransferase (EC 2.3.2.2). Genes: AO384_0778 (A0A198UL04)
  glutathione + H2O = L-cysteinylglycine + L-glutamate [RHEA:28807]
  an S-substituted glutathione + H2O = an S-substituted L-cysteinylglycine + L-glutamate [RHEA:59468]
  an N-terminal (5-L-glutamyl)-[peptide] + an alpha-amino acid = 5-L-glutamyl amino acid + an N-terminal L-alpha-aminoacyl-[peptide] [RHEA:23904]
